Coenzyme A biosynthesis in Microbacterium rhizomatis

Class: Cofactor biosynthesis. Proteins placed by automatic annotation (unreviewed entries).

Sub-pathway: CoA from (R)-pantothenate
Step 1 of 5: pantothenate kinase (EC 2.7.1.33). Genes: coaA (F6B43_10035, A0A5J5J3I1), coaA (F6B43_08355, A0A5J5J9T1)
  (R)-pantothenate + ATP = (R)-4'-phosphopantothenate + ADP + H(+) [RHEA:16373]
Step 3 of 5: phosphopantothenoylcysteine decarboxylase (EC 4.1.1.36); phosphopantothenate--cysteine ligase (CTP) (EC 6.3.2.5). Genes: coaBC (F6B43_08350, A0A5J5J6A9)
  N-[(R)-4-phosphopantothenoyl]-L-cysteine + H(+) = (R)-4'-phosphopantetheine + CO2 [RHEA:16793]
  (R)-4'-phosphopantothenate + L-cysteine + CTP = N-[(R)-4-phosphopantothenoyl]-L-cysteine + CMP + diphosphate + H(+) [RHEA:19397]
Step 4 of 5: pantetheine-phosphate adenylyltransferase (EC 2.7.7.3). Genes: coaD (F6B43_03895, A0A5J5J451)
  (R)-4'-phosphopantetheine + ATP + H(+) = 3'-dephospho-CoA + diphosphate [RHEA:19801]
Step 5 of 5: dephospho-CoA kinase (EC 2.7.1.24). Genes: coaE (F6B43_04330, A0A5J5J7L7)
  3'-dephospho-CoA + ATP = ADP + CoA + H(+) [RHEA:18245]
